One subsystem of Gut microbiome atlas model msp_0495, a genome-scale metabolic model of unclassified Prevotellaceae (metagenomic species pangenome msp_0495): 18 reactions.
The model file names no subsystems; reactions are grouped by the subsystem or pathway that their identifiers have in BiGG, VMH, KEGG or MetaCyc, so a group may be only a fragment of its pathway.

- ATP + H+ + L-Tyrosine + tRNA(Tyr) → PPi + AMP + L-Tyrosyl-tRNA(Tyr) in the cytosol. L-Tyrosine:tRNA(Tyr) ligase (AMP-forming) (EC 6.1.1.1), no gene assigned.
- ATP + L-Alanine + H+ + tRNA(Ala) → PPi + AMP + L-Alanyl-tRNA in the cytosol. L-Alanine:tRNA(Ala) ligase (AMP-forming) (EC 6.1.1.7), no gene assigned.
- ATP + L-Arginine + H+ + tRNA(Arg) → PPi + AMP + L-Arginyl-tRNA in the cytosol. L-Arginine:tRNA(Arg) ligase (AMP-forming) (EC 6.1.1.19), no gene assigned.
- ATP + H+ + L-Asparagine + tRNA(Asn) → PPi + AMP + Asn-tRNA(Asn) in the cytosol. L-Asparagine:tRNA(Asn) ligase (AMP-forming) (EC 6.1.1.22), no gene assigned.
- ATP + H+ + L-Cysteine + tRNA(Cys) → PPi + AMP + L-Cysteinyl-tRNA(Cys) in the cytosol. L-Cysteine:tRNA(Cys) ligase (AMP-forming) (EC 6.1.1.16), no gene assigned.
- ATP + L-Glutamine + H+ + tRNA(Gln) → PPi + AMP + Gln-tRNA(Gln) in the cytosol. L-Glutamine:tRNA(Gln) ligase (AMP-forming) (EC 6.1.1.18), no gene assigned.
- ATP + Glycine + H+ + tRNA(Gly) → PPi + AMP + Glycyl-tRNA(Gly) in the cytosol. Glycine:tRNA(Gly) ligase (AMP-forming) (EC 6.1.1.14), no gene assigned.
- ATP + H+ + L-Histidine + tRNA(His) → PPi + AMP + L-Histidyl-tRNA(His) in the cytosol. L-Histidine:tRNA(His) ligase (AMP-forming) (EC 6.1.1.21), no gene assigned.
- ATP + H+ + L-Isoleucine + tRNA(Ile) → PPi + AMP + L-Isoleucyl-tRNA(Ile) in the cytosol. L-Isoleucine:tRNA(Ile) ligase (AMP-forming) (EC 6.1.1.5), no gene assigned.
- ATP + H+ + L-Leucine + tRNA(Leu) → PPi + AMP + L-Leucyl-tRNA in the cytosol. L-Leucine:tRNA(Leu) ligase (AMP-forming) (EC 6.1.1.4), no gene assigned.
- ATP + L-Methionine + H+ + tRNA(Met) → PPi + AMP + L-Methionyl-tRNA in the cytosol. L-Methionine:tRNAMet ligase (AMP-forming) (EC 6.1.1.10), no gene assigned.
- ATP + L-Phenylalanine + H+ + tRNA(Phe) → PPi + AMP + L-Phenylalanyl-tRNA(Phe) in the cytosol. L-Phenylalanine:tRNA(Ala) ligase (AMP-forming) (EC 6.1.1.20), no gene assigned.
- ATP + H+ + L-Proline + tRNA(Pro) → PPi + AMP + L-Prolyl-tRNA(Pro) in the cytosol. L-Proline:tRNA(Pro) ligase (AMP-forming) (EC 6.1.1.15), no gene assigned.
- ATP + L-Serine + tRNA(Ser) → PPi + AMP + L-Seryl-tRNA(Ser) in the cytosol. L-Serine:tRNA(Ser) ligase (AMP-forming) (EC 6.1.1.11), no gene assigned.
- ATP + L-Threonine + tRNA(Thr) → PPi + AMP + L-Threonyl-tRNA(Thr) in the cytosol. L-Threonine:tRNA(Thr) ligase (AMP-forming) (EC 6.1.1.3), no gene assigned.
- ATP + L-Tryptophan + H+ + tRNA(Trp) → PPi + AMP + L-Tryptophanyl-tRNA(Trp) in the cytosol. L-Tryptophan -tRNA(Trp) ligase (AMP-forming) (EC 6.1.1.2), no gene assigned.
- ATP + H+ + L-Valine + tRNA(Val) → PPi + AMP + L-Valyl-tRNA(Val) in the cytosol. L-Valine:tRNAVal ligase (AMP-forming) (EC 6.1.1.9), no gene assigned.
- ATP + L-Aspartate + H+ + tRNA(Asp) → PPi + AMP + L-Aspartyl-tRNA(Asp) in the cytosol. L-Aspartate:tRNA(Asp) ligase (AMP-forming) (EC 6.1.1.12, 6.1.1.23), no gene assigned.

Subsystem: Aminoacyl-tRNA biosynthesis